Organism: Neoasaia chiangmaiensis NBRC 101099, genome GCF_002005465.1 (Alphaproteobacteria); 1 of 1 orthologous groups of one pathway present.

- Eda, 2-keto-3-deoxy-6-phosphogluconate aldolase (COG0800; EC 4.1.2.14): A0U93_RS13250 (WP_077807744.1, 207 aa), A0U93_RS13445 (WP_211274015.1, 212 aa)

Pathway or system: Entner-Doudoroff pathway.
